Pyruvate metabolism in Haemophilus sputorum HK 2154
Subsystem of AGORA2 Haemophilus sputorum HK 2154, a genome-scale metabolic model of Haemophilus sputorum HK 2154, version 2.01. It holds 25 reactions and 24 genes.
Reactions are grouped by the subsystem they have in other AGORA2 strains.

reaction | equation | compartment | EC | gene rule | PMID
aldehyde dehydrogenase (aminoacetaldehyde, nad[c]) | Aminoacetaldehyde + Water + Nicotinamide adenine dinucleotide ⇌ Glycine + 2 proton + Nicotinamide adenine dinucleotide - reduced | cytoplasm | 1.2.1.3 | aldA | -
(R)-Acetoin racemase | (R)-Acetoin ⇌ (S)-Acetoin | cytoplasm | - | rpe or rpe | -
2-Oxogluterate synthase | Carbon dioxide + Nicotinamide adenine dinucleotide - reduced + Succinyl-CoA → 2-Oxoglutarate + Coenzyme A + Nicotinamide adenine dinucleotide | cytoplasm | 1.2.4.2, 1.8.1.4, 2.3.1.61 | sucA or odhB | -
alcohol dehydrogenase (glycerol) | D-Glyceraldehyde + proton + Nicotinamide adenine dinucleotide - reduced ⇌ Glycerol + Nicotinamide adenine dinucleotide | cytoplasm | 1.1.1.1 | adhE | -
Lactaldehyde Dehydrogenase | Water + (S)-lactaldehyde + Nicotinamide adenine dinucleotide → 2 proton + L-lactate + Nicotinamide adenine dinucleotide - reduced | cytoplasm | 1.2.1.22 | aldA | -
S lactate acetaldehyde lyase formate forming | L-lactate → Acetaldehyde + Formate | cytoplasm | - | deoC | -
acetaldehyde dehydrogenase (acetylating) | Acetaldehyde + Coenzyme A + Nicotinamide adenine dinucleotide ⇌ Acetyl-CoA + proton + Nicotinamide adenine dinucleotide - reduced | cytoplasm | 1.2.1.10 | adhE | -
Acetyl-CoA:carbon-dioxide ligase (ADP-forming) | Acetyl-CoA + Carboxybiotin-carboxyl-carrier protein → Holocarboxylase (biotin covalent bound to Lys residue of apoC) + Malonyl-CoA | cytoplasm | 6.4.1.2 | accD and accA | -
phosphotransacetylase | Acetyl-CoA + hydrogenphosphate ⇌ Acetyl phosphate + Coenzyme A | cytoplasm | 2.3.1.8 | pta or pta | -
acetate kinase | Acetate + ATP ⇌ Acetyl phosphate + ADP | cytoplasm | 2.7.2.1 | HMPREF1128_RS03710 or HMPREF1128_RS03710 | -
acylphosphatase (2) | Acetyl phosphate + Water → Acetate + proton + hydrogenphosphate | cytoplasm | 3.6.1.7 | HMPREF1128_RS09620 | -
Pyrophosphate:acetate phosphotransferase | Acetate + Diphosphate → Acetyl phosphate + hydrogenphosphate | cytoplasm | - | arcC or arcC | -
L-Lactate dehydrogenase, irreversible | 2 Ferricytochrome c + L-lactate → 2 Ferrocytochrome C + 2 proton + Pyruvate | cytoplasm | - | lldD | -
2-aceto-2-hydroxybutanoate synthase | 2-Oxobutanoate + proton + Pyruvate → (S)-2-Aceto-2-hydroxybutanoate + Carbon dioxide | cytoplasm | 2.2.1.6 | HMPREF1128_RS04055 or ilvM | -
D-Lactate Dehydrogenase | D-lactate + Nicotinamide adenine dinucleotide ⇌ proton + Nicotinamide adenine dinucleotide - reduced + Pyruvate | cytoplasm | 1.1.1.28 | dld or dld or dld or dld | -
pyruvate formate lyase | Coenzyme A + Pyruvate → Acetyl-CoA + Formate | cytoplasm | 2.3.1.54 | pflB or grcA or pflA | -
L-Lactate dehydrogenase (ubiquinone) | L-lactate + Ubiquinone-8 → Pyruvate + Ubiquinol-8 | cytoplasm | 1.1.2.3 | lldD | -
L-Lactate dehydrogenase (menaquinone) | L-lactate + Menaquinone 8 → Menaquinol 8 + Pyruvate | cytoplasm | 1.1.2.3 | lldD | -
Lactaldehyde reductase (glycolaldehyde) | glycolaldehyde + proton + Nicotinamide adenine dinucleotide - reduced ⇌ 1,2-Ethanediol + Nicotinamide adenine dinucleotide | cytoplasm | - | fucO or fucO | -
Malic Enzyme (NADP) | L-malate + Nicotinamide adenine dinucleotide phosphate → Carbon dioxide + Nicotinamide adenine dinucleotide phosphate - reduced + Pyruvate | cytoplasm | 1.1.1.40 | HMPREF1128_RS04825 | -
Methylglyoxal Synthase | Dihydroxyacetone phosphate → methylglyoxal + hydrogenphosphate | cytoplasm | 4.2.3.3 | mgsA or mgsA | -
Lactoylglutathione Lyase | Reduced glutathione + methylglyoxal → (R)-S-lactoylglutathionate(1-) | cytoplasm | 4.4.1.5 | gloA or gloA | -
Hydroxyacylglutathione Hydrolase | Water + (R)-S-lactoylglutathionate(1-) → Reduced glutathione + proton + D-lactate | cytoplasm | 3.1.2.6 | gloB or gloB | -
D-Lactate dehydrogenase irreversible | 2 Ferricytochrome c + D-lactate → 2 Ferrocytochrome C + 2 proton + Pyruvate | cytoplasm | 1.1.2.4, 1.1.2.5 | dld or dld | -
D-lactate dehydrogenase | D-lactate + Ubiquinone-8 → Pyruvate + Ubiquinol-8 | cytoplasm | 1.1.2.4 | dld or dld | -

Genes: aldA, adhE, accD, accA, HMPREF1128_RS04055, ilvM, HMPREF1128_RS03710, rpe, HMPREF1128_RS09620, sucA, odhB, dld, gloB, deoC, fucO, gloA, lldD, HMPREF1128_RS04825, mgsA, pflB, grcA, pflA, arcC, pta